Organism: Homo sapiens
Evidence: text mining, prediction, high-throughput screens or automatic expansion of pathway diagrams; not curated as such by hand

Text-mined or predicted regulation:
- ETV4 (ETS translocation variant 4) induces transcription of [this gene product] [GEREDB, RegNetwork, TRED, DoRothEA confidence D; PMID 10190276]
- HNF1B (Hepatocyte nuclear factor 1-beta) induces transcription of [this gene product] [ExTRI; PMID 22326557]
- Transcription factors without a cited paper, each regulates transcription of [this gene product]: CEBPA, CTCF, HNF4A, TAL1 [PAZAR, DoRothEA confidence D]; ESR1, JUN [RegNetwork, TRED, DoRothEA confidence D]

Target: MEP1B
Identifier: Q16820
Protein name: Meprin A subunit beta